# Cysteine and methionine metabolism - Orrella marina
KEGG pathway boz00270
Organism: Orrella marina (Prokaryotes > Bacteria > Betaproteobacteria > Orrella)
Derived from the reference map by orthology, which does not show that the pathway is active here.
Class: Metabolism > Amino acid metabolism

Cysteine biosynthesis, serine => cysteine (module M00021, complete in this genome):
(1) L-Serine <=> O-Acetyl-L-serine. L-Serine + Acetyl-CoA <=> O-Acetyl-L-serine + CoA (R00586, EC 2.3.1.30). Catalysed by serine O-acetyltransferase: cysE (DBV39_07710).
(2) O-Acetyl-L-serine + Hydrogen sulfide => L-Cysteine. O-Acetyl-L-serine + Hydrogen sulfide <=> L-Cysteine + Acetate (R00897, EC 2.5.1.47). Catalysed by cysteine synthase: DBV39_14960.

Methionine biosynthesis, aspartate => homoserine => methionine (module M00017, partly present):
(1) L-Aspartate => 4-Phospho-L-aspartate. ATP + L-Aspartate <=> ADP + 4-Phospho-L-aspartate (R00480, EC 2.7.2.4). Catalysed by aspartate kinase: DBV39_07645.
(2) 4-Phospho-L-aspartate => L-Aspartate 4-semialdehyde. L-Aspartate 4-semialdehyde + Orthophosphate + NADP+ <=> 4-Phospho-L-aspartate + NADPH + H+ (R02291, EC 1.2.1.11). Catalysed by aspartate-semialdehyde dehydrogenase: asd (DBV39_04520).
(3) L-Aspartate 4-semialdehyde <=> L-Homoserine. L-Homoserine + NAD+ <=> L-Aspartate 4-semialdehyde + NADH + H+ (R01773, EC 1.1.1.3). Catalysed by homoserine dehydrogenase: DBV39_01520. Alternatively: L-Homoserine + NADP+ <=> L-Aspartate 4-semialdehyde + NADPH + H+ (R01775, EC 1.1.1.3). Catalysed by homoserine dehydrogenase: DBV39_01520.
(4) L-Homoserine <=> O-Succinyl-L-homoserine. Succinyl-CoA + L-Homoserine <=> CoA + O-Succinyl-L-homoserine (R01777, EC 2.3.1.46). Catalysed by homoserine O-acetyltransferase/O-succinyltransferase: DBV39_16505.
(5) O-Succinyl-L-homoserine => L-Cystathionine. Reaction R03260. No gene is listed for this step.
(6) From the product of step 3: L-Homoserine => O-Phospho-L-homoserine. Reaction R01771. No gene is listed for this step.
(7) O-Phospho-L-homoserine => L-Cystathionine. Reaction R13363. No gene is listed for this step.
(8) L-Cystathionine => L-Homocysteine. L-Cystathionine + H2O <=> L-Homocysteine + Ammonia + Pyruvate (R01286, EC 4.4.1.13). Catalysed by cysteine-S-conjugate beta-lyase: metC (DBV39_14845).
(9) L-Homocysteine => L-Methionine. 5-Methyltetrahydrofolate + L-Homocysteine <=> Tetrahydrofolate + L-Methionine (R00946, EC 2.1.1.13). Catalysed by 5-methyltetrahydrofolate--homocysteine methyltransferase: DBV39_13010. Alternatively: 5-Methyltetrahydropteroyltri-L-glutamate + L-Homocysteine <=> Tetrahydropteroyltri-L-glutamate + L-Methionine (R04405, EC 2.1.1.14). Catalysed by 5-methyltetrahydropteroyltriglutamate--homocysteine methyltransferase: DBV39_12375.

Methionine degradation (module M00035, partly present):
(1) L-Methionine => S-Adenosyl-L-methionine. Orthophosphate + Diphosphate + S-Adenosyl-L-methionine <=> ATP + L-Methionine + H2O (R00177, EC 2.5.1.6). Catalysed by S-adenosylmethionine synthetase: DBV39_13535.
(2) S-Adenosyl-L-methionine => S-Adenosyl-L-homocysteine. Reaction R04858. No gene is listed for this step.
(3) S-Adenosyl-L-homocysteine => L-Homocysteine. S-Adenosyl-L-homocysteine + H2O <=> Adenosine + L-Homocysteine (R00192, EC 3.13.2.1). Catalysed by adenosylhomocysteinase: DBV39_13505.
(4) L-Serine + L-Homocysteine => L-Cystathionine. Reaction R01290. No gene is listed for this step.

Further reactions:
  5'-Methylthioadenosine => 5-Methylthio-D-ribose. 5'-Methylthioadenosine + H2O <=> Adenine + 5-Methylthio-D-ribose (R01401, EC 3.2.2.9). Catalysed by adenosylhomocysteine nucleosidase: DBV39_11995.
  5'-Methylthioadenosine => S-Methyl-5-thio-D-ribose 1-phosphate. 5'-Methylthioadenosine + Orthophosphate <=> Adenine + S-Methyl-5-thio-D-ribose 1-phosphate (R01402, EC 2.4.2.28). Catalysed by 5'-methylthioadenosine phosphorylase: DBV39_06425; purine-nucleoside/S-methyl-5'-thioadenosine phosphorylase / adenosine deaminase: pgeF (DBV39_09035).
  4-Methylthio-2-oxobutanoic acid => L-Methionine. 4-Methylthio-2-oxobutanoic acid + L-Glutamate <=> L-Methionine + 2-Oxoglutarate (R07396, EC 2.6.1.57). Catalysed by aromatic-amino-acid transaminase: DBV39_05995.
  S-Adenosyl-L-homocysteine => S-Ribosyl-L-homocysteine. S-Adenosyl-L-homocysteine + H2O <=> S-Ribosyl-L-homocysteine + Adenine (R00194, EC 3.2.2.9). Catalysed by adenosylhomocysteine nucleosidase: DBV39_11995.
  Methanethiol => L-Methionine. O-Acetyl-L-homoserine + Methanethiol <=> L-Methionine + Acetate (R00651, EC 2.5.1.49). Catalysed by O-acetylhomoserine (thiol)-lyase: DBV39_06285, DBV39_18715.
  5'-Methylthioadenosine => 5'-S-Methyl-5'-thioinosine. 5'-Methylthioadenosine + H2O <=> 5'-S-Methyl-5'-thioinosine + Ammonia (R09660, EC 3.5.4.31). Catalysed by 5-methylthioadenosine/S-adenosylhomocysteine deaminase: DBV39_18015.
  S-Inosyl-L-homocysteine => S-Adenosyl-L-homocysteine. S-Adenosyl-L-homocysteine + H2O <=> S-Inosyl-L-homocysteine + Ammonia (R00193, EC 3.5.4.28). Catalysed by 5-methylthioadenosine/S-adenosylhomocysteine deaminase: DBV39_18015.
  L-Homoserine => O-Acetyl-L-homoserine. Acetyl-CoA + L-Homoserine <=> CoA + O-Acetyl-L-homoserine (R01776, EC 2.3.1.31). Catalysed by homoserine O-acetyltransferase/O-succinyltransferase: DBV39_16505.
  O-Acetyl-L-homoserine => L-Homocysteine. O-Acetyl-L-homoserine + Hydrogen sulfide <=> L-Homocysteine + Acetate (R01287, EC 2.5.1.49). Catalysed by O-acetylhomoserine (thiol)-lyase: DBV39_06285, DBV39_18715.
  O-Acetyl-L-homoserine => L-Homocysteine. O-Acetyl-L-homoserine + Thiosulfate + Thioredoxin + H+ <=> L-Homocysteine + Sulfite + Thioredoxin disulfide + Acetate (R02026). Catalysed by O-acetylhomoserine (thiol)-lyase: DBV39_06285, DBV39_18715.
  2-Oxobutanoate <=> (S)-2-Aminobutanoate. (S)-2-Aminobutanoate + 2-Oxoglutarate <=> 2-Oxobutanoate + L-Glutamate (R10991, EC 2.6.1.42). Catalysed by branched-chain amino acid aminotransferase: DBV39_13880.
  (S)-2-Aminobutanoate => gamma-L-Glutamyl-L-2-aminobutyrate. ATP + L-Glutamate + (S)-2-Aminobutanoate <=> ADP + Orthophosphate + gamma-L-Glutamyl-L-2-aminobutyrate (R10993, EC 6.3.2.2). Catalysed by glutamate---cysteine ligase: DBV39_16490.
  L-Cysteine <=> Pyruvate. L-Cysteine + H2O <=> Hydrogen sulfide + Pyruvate + Ammonia (R00782, EC 4.4.1.13). Catalysed by cysteine-S-conjugate beta-lyase: metC.
  Mercaptopyruvate => Pyruvate. Mercaptopyruvate + Thioredoxin <=> Hydrogen sulfide + Pyruvate + Thioredoxin disulfide (R03105, EC 2.8.1.2). Catalysed by thiosulfate/3-mercaptopyruvate sulfurtransferase: DBV39_14810, DBV39_14930, DBV39_02315, DBV39_08930, DBV39_08470.
  L-Cysteate => HSO3- + Pyruvate. L-Cysteate + H2O <=> Pyruvate + HSO3- + Ammonia (R07634, EC 4.4.1.25). Catalysed by L-cysteate sulfo-lyase: DBV39_16635.
  L-Cystine => Thiocysteine. L-Cystine + H2O <=> Pyruvate + Ammonia + Thiocysteine (R02408, EC 4.4.1.13). Catalysed by cysteine-S-conjugate beta-lyase: metC.
  O-Phospho-L-serine <=> 3-Phosphonooxypyruvate. O-Phospho-L-serine + 2-Oxoglutarate <=> 3-Phosphonooxypyruvate + L-Glutamate (R04173, EC 2.6.1.52). Catalysed by phosphoserine aminotransferase: DBV39_10365.
  3-Phosphonooxypyruvate <=> 3-Phospho-D-glycerate. 3-Phospho-D-glycerate + NAD+ <=> 3-Phosphonooxypyruvate + NADH + H+ (R01513, EC 1.1.1.95). Catalysed by D-3-phosphoglycerate dehydrogenase / 2-oxoglutarate reductase: DBV39_14940, DBV39_03270, DBV39_07985, DBV39_12350.
  O-Phospho-L-serine => L-Cysteine. O-Phospho-L-serine + Hydrogen sulfide <=> L-Cysteine + Orthophosphate (R07274, EC 2.5.1.47). Catalysed by cysteine synthase: DBV39_14960.
  O-Acetyl-L-serine => S-Sulfo-L-cysteine. O-Acetyl-L-serine + Thiosulfate <=> S-Sulfo-L-cysteine + Acetate (R03132, EC 2.5.1.144). Catalysed by S-sulfo-L-cysteine synthase (O-acetyl-L-serine-dependent): DBV39_10270.
  (2R)-3-Sulfolactate <=> 3-Sulfopyruvate. (2R)-3-Sulfolactate + NAD+ <=> 3-Sulfopyruvate + NADH + H+ (R07136, EC 1.1.1.37). Catalysed by malate dehydrogenase: DBV39_09140.
  D-Cysteate + H2O <=> Pyruvate + HSO3- + Ammonia (R13759). Catalysed by L-cysteate sulfo-lyase: DBV39_16635.

Modules complete in this genome:
  Cysteine biosynthesis, serine => cysteine (M00021)
